A KEGG organism pathway
Organism: Caldithrix abyssi (Prokaryotes > Bacteria > Calditrichota > Caldithrix)
Projected from a reference pathway through KEGG orthologs, so not all of it need apply to this organism.

Reactions
2,4-Diamino-6-nitrotoluene <=> 2,4-Diamino-6-hydroxylaminotoluene (R08034, EC 1.12.99.6). Catalysed by hydrogenase large subunit: Cabys_2298; hydrogenase small subunit: Cabys_2299.

The pathway described above: Nitrotoluene degradation - Caldithrix abyssi
KEGG pathway caby00633
Class: Metabolism > Xenobiotics biodegradation and metabolism
